Organism: Eremothecium sinecaudum. Proteins placed by automatic annotation (unreviewed entries).

Member: deoxyhypusine monooxygenase (EC 1.14.99.29). Genes: LIA1 (AW171_hschr63530, A0A109UXN2)
  [eIF5A protein]-deoxyhypusine + AH2 + O2 = [eIF5A protein]-hypusine + A + H2O [RHEA:14101]

Pathway: eIF5A hypusination (protein modification) in Eremothecium sinecaudum.
